One subsystem of AGORA2 Paeniclostridium sordellii JGS445, a genome-scale metabolic model of Paeniclostridium sordellii JGS445, version 2.01: 12 reactions and 13 genes.
Reactions are grouped by the subsystem they have in other AGORA2 strains.

1. Adenosylhomocysteinase, EC 3.3.1.1
   S-Adenosyl-L-homocysteine + H2O <-> Adenosine + L-homocysteine  (cytoplasm)
   Genes: Paeniclostridium_sordellii_JGS445__.RAST.CDS.365

2. 5-MethyltetrahydrofolateL-homocysteine S-methyltransferase, EC 2.1.1.13
   5-Methyltetrahydrofolate + L-homocysteine <-> H+ + L-methionine + 5,6,7,8-Tetrahydrofolate  (cytoplasm)
   Genes: Paeniclostridium_sordellii_JGS445__.RAST.CDS.1261

3. Methionine Adenosyltransferase, EC 2.5.1.6
   ATP + H2O + L-methionine -> S-Adenosyl-L-methionine + phosphate + Diphosphate  (cytoplasm)
   Genes: Paeniclostridium_sordellii_JGS445__.RAST.CDS.441 or Paeniclostridium_sordellii_JGS445__.RAST.CDS.3159

4. methionine g lyase, EC 4.4.1.11
   H2O + L-methionine -> 2-Oxobutanoate + Methanethiol + Ammonium  (cytoplasm)

5. L-methionine-S-oxide reductase, reversible, EC 1.8.4.13, 1.8.4.14
   L-Methionine Sulfoxide + Reduced thioredoxin <-> H2O + L-methionine + Oxidized thioredoxin  (cytoplasm)
   Genes: Paeniclostridium_sordellii_JGS445__.RAST.CDS.3076

6. cysteine synthase (Thiosulfate), EC 2.5.1.47
   O-Acetyl-L-serine + Reduced thioredoxin + thiosulfate(2-) <-> Acetate + L-cysteine + H+ + Sulfite + Oxidized thioredoxin  (cytoplasm)
   Genes: Paeniclostridium_sordellii_JGS445__.RAST.CDS.1059

7. Cysteine Desulfhydrase, EC 4.4.1.1
   L-cysteine + H2O -> Hydrogen sulfide + Ammonium + Pyruvate  (cytoplasm)
   Genes: Paeniclostridium_sordellii_JGS445__.RAST.CDS.1627

8. cysteine synthase, EC 2.5.1.47
   O-Acetyl-L-serine + Hydrogen sulfide -> Acetate + L-cysteine + H+  (cytoplasm)
   Genes: Paeniclostridium_sordellii_JGS445__.RAST.CDS.1059

9. S-adenosylhomocysteine nucleosidase reversible, EC 3.2.2.9
   S-Adenosyl-L-homocysteine + H2O <-> Adenine + S-Ribosyl-L-homocysteine  (cytoplasm)
   Genes: (Paeniclostridium_sordellii_JGS445__.RAST.CDS.495 or Paeniclostridium_sordellii_JGS445__.RAST.CDS.2587 or Paeniclostridium_sordellii_JGS445__.RAST.CDS.646) and (Paeniclostridium_sordellii_JGS445__.RAST.CDS.2587 or Paeniclostridium_sordellii_JGS445__.RAST.CDS.646 or Paeniclostridium_sordellii_JGS445__.RAST.CDS.495)

10. cystathionine b-lyase, EC 4.4.1.8
   L-cystathionine + H2O -> L-homocysteine + Ammonium + Pyruvate  (cytoplasm)
   Genes: Paeniclostridium_sordellii_JGS445__.RAST.CDS.1627

11. Serine acetyltransferase (EC 2.3.1.30)
   Acetyl-CoA + L-serine -> O-Acetyl-L-serine + CoA  (cytoplasm)
   Genes: Paeniclostridium_sordellii_JGS445__.RAST.CDS.1060

12. L-Serine Ammonia-Lyase Ec:4.3.1.17
   L-serine -> Ammonium + Pyruvate  (cytoplasm)
   Genes: Paeniclostridium_sordellii_JGS445__.RAST.CDS.181 and Paeniclostridium_sordellii_JGS445__.RAST.CDS.180

Subsystem: Methionine and cysteine metabolism